Tetrahydrobiopterin biosynthesis in Phytophthora nicotianae P1569

Class: Cofactor biosynthesis. Proteins placed by automatic annotation (unreviewed entries).

Other members. Genes: F443_19316 (V9E4T1), F443_08987 (V9F522)
